Lelliottia_amnigena_S30_bc30_testmultiplegenomes (TheMEMOLab/SalmonMicrobialGenomeAtlas_SMGA): Reactions with no subsystem (part 3 of 4)
Organism: Lelliottia amnigena
377 reactions and 308 genes.

- H2O + 1-Acyl-sn-glycero-3-phosphoglycerol (n-C14:0) ⇌ H+ + Tetradecanoate (n-C14:0) + Glycerophosphoglycerol in the cytosol. Lysophospholipase L1 2 acylglycerophosphoglycerol n C14 0 periplasm (EC 3.1.1.5), encoded by Lelliottia_amnigena_S30_bc30__testmultiplegenomes.RAST.CDS.2342 or Lelliottia_amnigena_S30_bc30__testmultiplegenomes.RAST.CDS.2341.
- H2O + 1-Acyl-sn-glycero-3-phosphoglycerol (n-C14:1) ⇌ H+ + Tetradecenoate (n-C14:1) + Glycerophosphoglycerol in the cytosol. Lysophospholipase L1 2 acylglycerophosphoglycerol n C14 1 periplasm (EC 3.1.1.5), encoded by Lelliottia_amnigena_S30_bc30__testmultiplegenomes.RAST.CDS.2341 or Lelliottia_amnigena_S30_bc30__testmultiplegenomes.RAST.CDS.2342.
- H2O + 1-Acyl-sn-glycero-3-phosphoglycerol (n-C16:0) ⇌ H+ + Hexadecanoate (n-C16:0) + Glycerophosphoglycerol in the cytosol. Lysophospholipase L1 2 acylglycerophosphoglycerol n C16 0 periplasm (EC 3.1.1.5), encoded by Lelliottia_amnigena_S30_bc30__testmultiplegenomes.RAST.CDS.2341 or Lelliottia_amnigena_S30_bc30__testmultiplegenomes.RAST.CDS.2342.
- H2O + 1-Acyl-sn-glycero-3-phosphoglycerol (n-C16:1) ⇌ H+ + Hexadecenoate (n-C16:1) + Glycerophosphoglycerol in the cytosol. Lysophospholipase L1 2 acylglycerophosphoglycerol n C16 1 periplasm (EC 3.1.1.5), encoded by Lelliottia_amnigena_S30_bc30__testmultiplegenomes.RAST.CDS.2341 or Lelliottia_amnigena_S30_bc30__testmultiplegenomes.RAST.CDS.2342.
- H2O + 1-Acyl-sn-glycero-3-phosphoglycerol (n-C18:0) ⇌ H+ + Octadecanoate (n-C18:0) + Glycerophosphoglycerol in the cytosol. Lysophospholipase L1 2 acylglycerophosphoglycerol n C18 0 periplasm (EC 3.1.1.5), encoded by Lelliottia_amnigena_S30_bc30__testmultiplegenomes.RAST.CDS.2342 or Lelliottia_amnigena_S30_bc30__testmultiplegenomes.RAST.CDS.2341.
- H2O + 1-Acyl-sn-glycero-3-phosphoglycerol (n-C18:1) ⇌ H+ + Octadecenoate (n-C18:1) + Glycerophosphoglycerol in the cytosol. Lysophospholipase L1 2 acylglycerophosphoglycerol n C18 1 periplasm (EC 3.1.1.5), encoded by Lelliottia_amnigena_S30_bc30__testmultiplegenomes.RAST.CDS.2342 or Lelliottia_amnigena_S30_bc30__testmultiplegenomes.RAST.CDS.2341.
- H2O + 2-Acyl-sn-glycero-3-phosphoglycerol (n-C14:0) ⇌ H+ + Tetradecanoate (n-C14:0) + Glycerophosphoglycerol in the cytosol. Lysophospholipase L2 2 acylglycerophosphoglycerol n C14 0 (EC 3.1.1.5), encoded by Lelliottia_amnigena_S30_bc30__testmultiplegenomes.RAST.CDS.2341 or Lelliottia_amnigena_S30_bc30__testmultiplegenomes.RAST.CDS.2342.
- H2O + 2-Acyl-sn-glycero-3-phosphoglycerol (n-C16:1) ⇌ H+ + Hexadecenoate (n-C16:1) + Glycerophosphoglycerol in the cytosol. Lysophospholipase L2 2 acylglycerophosphoglycerol n C16 1 (EC 3.1.1.5), encoded by Lelliottia_amnigena_S30_bc30__testmultiplegenomes.RAST.CDS.2342 or Lelliottia_amnigena_S30_bc30__testmultiplegenomes.RAST.CDS.2341.
- H2O + 2-Acyl-sn-glycero-3-phosphoglycerol (n-C18:0) ⇌ H+ + Octadecanoate (n-C18:0) + Glycerophosphoglycerol in the cytosol. Lysophospholipase L2 2 acylglycerophosphoglycerol n C18 0 (EC 3.1.1.5), encoded by Lelliottia_amnigena_S30_bc30__testmultiplegenomes.RAST.CDS.2342 or Lelliottia_amnigena_S30_bc30__testmultiplegenomes.RAST.CDS.2341.
- H2O + 2-Acyl-sn-glycero-3-phosphoglycerol (n-C18:1) ⇌ H+ + Octadecenoate (n-C18:1) + Glycerophosphoglycerol in the cytosol. Lysophospholipase L2 2 acylglycerophosphoglycerol n C18 1 (EC 3.1.1.5), encoded by Lelliottia_amnigena_S30_bc30__testmultiplegenomes.RAST.CDS.2342 or Lelliottia_amnigena_S30_bc30__testmultiplegenomes.RAST.CDS.2341.
- ATP + Octadecenoate (n-C18:1) + 2-Acyl-sn-glycero-3-phosphoethanolamine (n-C18:1) → H+ + Diphosphate + AMP + Phosphatidylethanolamine (dioctadec-11-enoyl, n-C18:1) in the cytosol. 2 acyl glycerophospho ethanolamine acyltransferase n C18 1 (EC 2.3.1.40), encoded by Lelliottia_amnigena_S30_bc30__testmultiplegenomes.RAST.CDS.3100 or Lelliottia_amnigena_S30_bc30__testmultiplegenomes.RAST.CDS.3100.
- ATP + Octadecenoate (n-C18:1) + 2-Acyl-sn-glycero-3-phosphoglycerol (n-C18:1) → H+ + Diphosphate + AMP + Phosphatidylglycerol (dioctadec-11-enoyl, n-C18:1) in the cytosol. 2 acyl glycerophospho glycerol acyltransferase n C18 1 (EC 2.3.1.40), encoded by Lelliottia_amnigena_S30_bc30__testmultiplegenomes.RAST.CDS.3100 or Lelliottia_amnigena_S30_bc30__testmultiplegenomes.RAST.CDS.3100.
- H2O + 2-Acyl-sn-glycero-3-phosphoethanolamine (n-C18:1) ⇌ H+ + Sn-Glycero-3-phosphoethanolamine + Octadecenoate (n-C18:1) in the cytosol. Lysophospholipase L2 2 acylglycerophosphoethanolamine n C18 1 (EC 3.1.1.5), encoded by Lelliottia_amnigena_S30_bc30__testmultiplegenomes.RAST.CDS.2341 or Lelliottia_amnigena_S30_bc30__testmultiplegenomes.RAST.CDS.2342.
- H2O + 1-Acyl-sn-glycero-3-phosphoethanolamine (n-C14:0) ⇌ H+ + Sn-Glycero-3-phosphoethanolamine + Tetradecanoate (n-C14:0) in the cytosol. Lysophospholipase L1 2 acylglycerophosphoethanolamine n C14 0 periplasm (EC 3.1.1.5), encoded by Lelliottia_amnigena_S30_bc30__testmultiplegenomes.RAST.CDS.2341 or Lelliottia_amnigena_S30_bc30__testmultiplegenomes.RAST.CDS.2342.
- H2O + 1-Acyl-sn-glycero-3-phosphoethanolamine (n-C14:1) ⇌ H+ + Sn-Glycero-3-phosphoethanolamine + Tetradecenoate (n-C14:1) in the cytosol. Lysophospholipase L1 2 acylglycerophosphoethanolamine n C14 1 periplasm (EC 3.1.1.5), encoded by Lelliottia_amnigena_S30_bc30__testmultiplegenomes.RAST.CDS.2341 or Lelliottia_amnigena_S30_bc30__testmultiplegenomes.RAST.CDS.2342.
- H2O + 1-Acyl-sn-glycero-3-phosphoethanolamine (n-C16:0) ⇌ H+ + Hexadecanoate (n-C16:0) + Sn-Glycero-3-phosphoethanolamine in the cytosol. Lysophospholipase L1 2 acylglycerophosphoethanolamine n C16 0 periplasm (EC 3.1.1.5), encoded by Lelliottia_amnigena_S30_bc30__testmultiplegenomes.RAST.CDS.2341 or Lelliottia_amnigena_S30_bc30__testmultiplegenomes.RAST.CDS.2342.
- H2O + 1-Acyl-sn-glycero-3-phosphoethanolamine (n-C16:1) ⇌ H+ + Sn-Glycero-3-phosphoethanolamine + Hexadecenoate (n-C16:1) in the cytosol. Lysophospholipase L1 2 acylglycerophosphoethanolamine n C16 1 periplasm (EC 3.1.1.5), encoded by Lelliottia_amnigena_S30_bc30__testmultiplegenomes.RAST.CDS.2342 or Lelliottia_amnigena_S30_bc30__testmultiplegenomes.RAST.CDS.2341.
- H2O + 2-Acyl-sn-glycero-3-phosphoethanolamine (n-C14:0) ⇌ H+ + Sn-Glycero-3-phosphoethanolamine + Tetradecanoate (n-C14:0) in the cytosol. Lysophospholipase L2 2 acylglycerophosphoethanolamine n C14 0 (EC 3.1.1.5), encoded by Lelliottia_amnigena_S30_bc30__testmultiplegenomes.RAST.CDS.2341 or Lelliottia_amnigena_S30_bc30__testmultiplegenomes.RAST.CDS.2342.
- H2O + 2-Acyl-sn-glycero-3-phosphoethanolamine (n-C16:0) ⇌ H+ + Hexadecanoate (n-C16:0) + Sn-Glycero-3-phosphoethanolamine in the cytosol. Lysophospholipase L2 2 acylglycerophosphoethanolamine n C16 0 (EC 3.1.1.5), encoded by Lelliottia_amnigena_S30_bc30__testmultiplegenomes.RAST.CDS.2341 or Lelliottia_amnigena_S30_bc30__testmultiplegenomes.RAST.CDS.2342.
- H2O + 2-Acyl-sn-glycero-3-phosphoethanolamine (n-C16:1) ⇌ H+ + Sn-Glycero-3-phosphoethanolamine + Hexadecenoate (n-C16:1) in the cytosol. Lysophospholipase L2 2 acylglycerophosphoethanolamine n C16 1 (EC 3.1.1.5), encoded by Lelliottia_amnigena_S30_bc30__testmultiplegenomes.RAST.CDS.2341 or Lelliottia_amnigena_S30_bc30__testmultiplegenomes.RAST.CDS.2342.
- H2O + 2-Acyl-sn-glycero-3-phosphoethanolamine (n-C18:0) ⇌ H+ + Sn-Glycero-3-phosphoethanolamine + Octadecanoate (n-C18:0) in the cytosol. Lysophospholipase L2 2 acylglycerophosphoethanolamine n C18 0 (EC 3.1.1.5), encoded by Lelliottia_amnigena_S30_bc30__testmultiplegenomes.RAST.CDS.2342 or Lelliottia_amnigena_S30_bc30__testmultiplegenomes.RAST.CDS.2341.
- ATP + Octadecanoate (n-C18:0) + 2-Acyl-sn-glycero-3-phosphoethanolamine (n-C18:0) → H+ + Diphosphate + AMP + Phosphatidylethanolamine (dioctadecanoyl, n-C18:0) in the cytosol. 2 acyl glycerophospho ethanolamine acyltransferase n C18 0 (EC 2.3.1.40), encoded by Lelliottia_amnigena_S30_bc30__testmultiplegenomes.RAST.CDS.3100 or Lelliottia_amnigena_S30_bc30__testmultiplegenomes.RAST.CDS.3100.
- ATP + Octadecanoate (n-C18:0) + 2-Acyl-sn-glycero-3-phosphoglycerol (n-C18:0) → H+ + Diphosphate + AMP + Phosphatidylglycerol (dioctadecanoyl, n-C18:0) in the cytosol. 2 acyl glycerophospho glycerol acyltransferase n C18 0 (EC 2.3.1.40), encoded by Lelliottia_amnigena_S30_bc30__testmultiplegenomes.RAST.CDS.3100 or Lelliottia_amnigena_S30_bc30__testmultiplegenomes.RAST.CDS.3100.
- 2 Phosphatidylglycerol (dioctadecanoyl, n-C18:0) → Glycerol + Cardiolipin (tetraoctadecanoyl, n-C18:0) in the cytosol. stearoyl cardiolipin synthase, encoded by unknown gene.
- H2O + 1,2-dioctadecanoyl-sn-glycerol 3-phosphate ⇌ H+ + Octadecanoate (n-C18:0) + 2-octadecanoyl-sn-glycerol 3-phosphate in the cytosol. Phospholipase A1 phosphatidate n C18 0 periplasm (EC 3.1.1.32), encoded by Lelliottia_amnigena_S30_bc30__testmultiplegenomes.RAST.CDS.2337.
- ATP + Hexadecenoate (n-C16:1) + 2-Acyl-sn-glycero-3-phosphoglycerol (n-C16:1) → H+ + Diphosphate + AMP + Phosphatidylglycerol (dihexadec-9-enoyl, n-C16:1) in the cytosol. 2 acyl glycerophospho glycerol acyltransferase n C16 1 (EC 2.3.1.40), encoded by Lelliottia_amnigena_S30_bc30__testmultiplegenomes.RAST.CDS.3100 or Lelliottia_amnigena_S30_bc30__testmultiplegenomes.RAST.CDS.3100.
- ATP + Coenzyme A + Hexadecenoate (n-C16:1) → Diphosphate + AMP + Hexadecenoyl-CoA (n-C16:1CoA) in the cytosol. fatty acid CoA ligase hexadecenoate peroxisomal, encoded by Lelliottia_amnigena_S30_bc30__testmultiplegenomes.RAST.CDS.4168 or Lelliottia_amnigena_S30_bc30__testmultiplegenomes.RAST.CDS.190.
- ATP + Hexadecanoate (n-C16:0) + 2-Acyl-sn-glycero-3-phosphoethanolamine (n-C16:0) → H+ + Diphosphate + AMP + Phosphatidylethanolamine (dihexadecanoyl, n-C16:0) in the cytosol. 2 acyl glycerophospho ethanolamine acyltransferase n C16 0 (EC 2.3.1.40), encoded by Lelliottia_amnigena_S30_bc30__testmultiplegenomes.RAST.CDS.3100 or Lelliottia_amnigena_S30_bc30__testmultiplegenomes.RAST.CDS.3100.
- Phosphatidylethanolamine (dihexadecanoyl, n-C16:0) + alipp ⇌ H+ + 2-Acyl-sn-glycero-3-phosphoethanolamine (n-C16:0) + lipp in the cytosol. apolipoprotein N acyltransferase phosphatidylethanolamine periplasm, encoded by Lelliottia_amnigena_S30_bc30__testmultiplegenomes.RAST.CDS.919.
- ATP + Tetradecenoate (n-C14:1) + 2-Acyl-sn-glycero-3-phosphoethanolamine (n-C14:1) → H+ + Diphosphate + AMP + Phosphatidylethanolamine (ditetradec-7-enoyl, n-C14:1) in the cytosol. 2 acyl glycerophospho ethanolamine acyltransferase n C14 1 (EC 2.3.1.40), encoded by Lelliottia_amnigena_S30_bc30__testmultiplegenomes.RAST.CDS.3100 or Lelliottia_amnigena_S30_bc30__testmultiplegenomes.RAST.CDS.3100.
- ATP + Coenzyme A + Octadecenoate (n-C18:1) → Diphosphate + AMP + Octadecenoyl-CoA (n-C18:1CoA) in the cytosol. fatty acid CoA ligase octadecenoate, encoded by Lelliottia_amnigena_S30_bc30__testmultiplegenomes.RAST.CDS.190 or Lelliottia_amnigena_S30_bc30__testmultiplegenomes.RAST.CDS.4168.
- Glycerol 3-phosphate + CDP-1,2-dihexadec-9-enoylglycerol ⇌ CMP + Phosphatidylglycerophosphate (dihexadec-9-enoyl, n-C16:1) in the cytosol. Phosphatidylglycerol synthase n C16 1 (EC 2.7.8.5), encoded by Lelliottia_amnigena_S30_bc30__testmultiplegenomes.RAST.CDS.4026.
- H2O + Phosphatidylglycerophosphate (dihexadec-9-enoyl, n-C16:1) → H+ + Phosphate + Phosphatidylglycerol (dihexadec-9-enoyl, n-C16:1) in the cytosol. phosphatidylglycerol phosphate phosphatase periplasm n C16 1 (EC 3.1.3.27), encoded by Lelliottia_amnigena_S30_bc30__testmultiplegenomes.RAST.CDS.4355.
- Glycerol 3-phosphate + CDP-1,2-dioctadecanoylglycerol ⇌ CMP + Phosphatidylglycerophosphate (dioctadecanoyl, n-C18:0) in the cytosol. Phosphatidylglycerol synthase n C18 0 (EC 2.7.8.5), encoded by Lelliottia_amnigena_S30_bc30__testmultiplegenomes.RAST.CDS.4026.
- H2O + Phosphatidylglycerophosphate (dioctadecanoyl, n-C18:0) → H+ + Phosphate + Phosphatidylglycerol (dioctadecanoyl, n-C18:0) in the cytosol. phosphatidylglycerol phosphate phosphatase periplasm n C18 0 (EC 3.1.3.27), encoded by Lelliottia_amnigena_S30_bc30__testmultiplegenomes.RAST.CDS.4355.
- H+ + Glycerol 3-phosphate + Palmitoyl-CoA (n-C16:0CoA) → Coenzyme A + 1-hexadecanoyl-sn-glycerol 3-phosphate in the cytosol. glycerol 3 phosphate acyl coa acyltransferase 16 0 (EC 2.3.1.15), encoded by Lelliottia_amnigena_S30_bc30__testmultiplegenomes.RAST.CDS.1851.
- Glycerol 3-phosphate + Tetradecanoyl-CoA (n-C14:0CoA) → Coenzyme A + 1-tetradecanoyl-sn-glycerol 3-phosphate in the cytosol. myristoyl glycerol 3 phosphate O acyltransferase (EC 2.3.1.15), encoded by Lelliottia_amnigena_S30_bc30__testmultiplegenomes.RAST.CDS.1851.
- Glycerol 3-phosphate + cdpdihpdecg ⇌ CMP + pgpi17 in the cytosol. isoheptadecanoyl CDPdiacylglycerol sn glycerol 3 phosphate 3 phosphatidyltransferase (EC 2.7.8.5), encoded by Lelliottia_amnigena_S30_bc30__testmultiplegenomes.RAST.CDS.4026.
- H2O + pgpi17 → H+ + Phosphate + pgi17 in the cytosol. isoheptadecanoyl Phosphatidylglycerophosphate phosphohydrolase (EC 3.1.3.27), encoded by Lelliottia_amnigena_S30_bc30__testmultiplegenomes.RAST.CDS.4355.
- Glycerol 3-phosphate + cdpdaihpdecg ⇌ CMP + pgpai17 in the cytosol. anteisoheptadecanoyl CDPdiacylglycerol sn glycerol 3 phosphate 3 phosphatidyltransferase (EC 2.7.8.5), encoded by Lelliottia_amnigena_S30_bc30__testmultiplegenomes.RAST.CDS.4026.
- H2O + pgpai17 → H+ + Phosphate + pgai17 in the cytosol. anteisoheptadecanoyl Phosphatidylglycerophosphate phosphohydrolase (EC 3.1.3.27), encoded by Lelliottia_amnigena_S30_bc30__testmultiplegenomes.RAST.CDS.4355.
- Glycerol 3-phosphate + cdpditdecg ⇌ CMP + pgpi14 in the cytosol. isotetradecanoyl CDPdiacylglycerol sn glycerol 3 phosphate 3 phosphatidyltransferase (EC 2.7.8.5), encoded by Lelliottia_amnigena_S30_bc30__testmultiplegenomes.RAST.CDS.4026.
- H2O + pgpi14 → H+ + Phosphate + pgi14 in the cytosol. isotetradecanoyl Phosphatidylglycerophosphate phosphohydrolase (EC 3.1.3.27), encoded by Lelliottia_amnigena_S30_bc30__testmultiplegenomes.RAST.CDS.4355.
- Glycerol 3-phosphate + cdpdipdecg ⇌ CMP + pgpi15 in the cytosol. isopentadecanoyl CDPdiacylglycerol sn glycerol 3 phosphate 3 phosphatidyltransferase (EC 2.7.8.5), encoded by Lelliottia_amnigena_S30_bc30__testmultiplegenomes.RAST.CDS.4026.
- H2O + pgpi15 → H+ + Phosphate + pgi15 in the cytosol. isopentadecanoyl Phosphatidylglycerophosphate phosphohydrolase (EC 3.1.3.27), encoded by Lelliottia_amnigena_S30_bc30__testmultiplegenomes.RAST.CDS.4355.
- Glycerol 3-phosphate + cdpdaipdecg ⇌ CMP + pgpai15 in the cytosol. anteisopentadecanoyl CDPdiacylglycerol sn glycerol 3 phosphate 3 phosphatidyltransferase (EC 2.7.8.5), encoded by Lelliottia_amnigena_S30_bc30__testmultiplegenomes.RAST.CDS.4026.
- H2O + pgpai15 → H+ + Phosphate + pgai15 in the cytosol. anteisopentadecanoyl Phosphatidylglycerophosphate phosphohydrolase (EC 3.1.3.27), encoded by Lelliottia_amnigena_S30_bc30__testmultiplegenomes.RAST.CDS.4355.
- Glycerol 3-phosphate + cdpdihdecg ⇌ CMP + pgpi16 in the cytosol. isohexadecanoyl CDPdiacylglycerol sn glycerol 3 phosphate 3 phosphatidyltransferase (EC 2.7.8.5), encoded by Lelliottia_amnigena_S30_bc30__testmultiplegenomes.RAST.CDS.4026.
- H2O + pgpi16 → H+ + Phosphate + pgi16 in the cytosol. isohexadecanoyl Phosphatidylglycerophosphate phosphohydrolase (EC 3.1.3.27), encoded by Lelliottia_amnigena_S30_bc30__testmultiplegenomes.RAST.CDS.4355.
- L-Homocysteine + L-Serine ⇌ H2O + L-Cystathionine in the cytosol. L Serine hydro lyase adding homocysteine (EC 4.2.1.22), encoded by Lelliottia_amnigena_S30_bc30__testmultiplegenomes.RAST.CDS.276 or Lelliottia_amnigena_S30_bc30__testmultiplegenomes.RAST.CDS.275.
- H2O + L-Cystathionine → Ammonium + Pyruvate + L-Homocysteine in the cytosol. Cystathionine L homocysteine lyase deaminating (EC 4.4.1.8), encoded by Lelliottia_amnigena_S30_bc30__testmultiplegenomes.RAST.CDS.2918.
- L-Serine + CDP-1,2-didodecanoylglycerol → 2 H+ + CMP + Phosphatidylserine (didodecanoyl, n-C12:0) in the cytosol. Phosphatidylserine syntase n C12 0 (EC 2.7.8.8), encoded by Lelliottia_amnigena_S30_bc30__testmultiplegenomes.RAST.CDS.3379.
- 2 H+ + Phosphatidylserine (didodecanoyl, n-C12:0) → CO2 + Phosphatidylethanolamine (didodecanoyl, n-C12:0) in the cytosol. Phosphatidylserine decarboxylase n C12 0 (EC 4.1.1.65), encoded by Lelliottia_amnigena_S30_bc30__testmultiplegenomes.RAST.CDS.1743.
- L-Serine + CDP-1,2-ditetradecanoylglycerol → 2 H+ + CMP + Phosphatidylserine (ditetradecanoyl, n-C14:0) in the cytosol. Phosphatidylserine syntase n C14 0 (EC 2.7.8.8), encoded by Lelliottia_amnigena_S30_bc30__testmultiplegenomes.RAST.CDS.3379.
- 2 H+ + Phosphatidylserine (ditetradecanoyl, n-C14:0) → CO2 + Phosphatidylethanolamine (ditetradecanoyl, n-C14:0) in the cytosol. Phosphatidylserine decarboxylase n C14 0 (EC 4.1.1.65), encoded by Lelliottia_amnigena_S30_bc30__testmultiplegenomes.RAST.CDS.1743.
- L-Serine + CDP-1,2-ditetradec-7-enoylglycerol → 2 H+ + CMP + Phosphatidylserine (ditetradec-7-enoyl, n-C14:1) in the cytosol. Phosphatidylserine syntase n C14 1 (EC 2.7.8.8), encoded by Lelliottia_amnigena_S30_bc30__testmultiplegenomes.RAST.CDS.3379.
- 2 H+ + Phosphatidylserine (ditetradec-7-enoyl, n-C14:1) → CO2 + Phosphatidylethanolamine (ditetradec-7-enoyl, n-C14:1) in the cytosol. Phosphatidylserine decarboxylase n C14 1 (EC 4.1.1.65), encoded by Lelliottia_amnigena_S30_bc30__testmultiplegenomes.RAST.CDS.1743.
- L-Serine + CDP-1,2-dihexadecanoylglycerol → 2 H+ + CMP + Phosphatidylserine (dihexadecanoyl, n-C16:0) in the cytosol. Phosphatidylserine syntase n C16 0 (EC 2.7.8.8), encoded by Lelliottia_amnigena_S30_bc30__testmultiplegenomes.RAST.CDS.3379.
- 2 H+ + Phosphatidylserine (dihexadecanoyl, n-C16:0) → CO2 + Phosphatidylethanolamine (dihexadecanoyl, n-C16:0) in the cytosol. Phosphatidylserine decarboxylase n C16 0 (EC 4.1.1.65), encoded by Lelliottia_amnigena_S30_bc30__testmultiplegenomes.RAST.CDS.1743.
- L-Serine + CDP-1,2-dihexadec-9-enoylglycerol → 2 H+ + CMP + Phosphatidylserine (dihexadec-9-enoyl, n-C16:1) in the cytosol. Phosphatidylserine syntase n C16 1 (EC 2.7.8.8), encoded by Lelliottia_amnigena_S30_bc30__testmultiplegenomes.RAST.CDS.3379.
- 2 H+ + Phosphatidylserine (dihexadec-9-enoyl, n-C16:1) → CO2 + Phosphatidylethanolamine (dihexadec-9enoyl, n-C16:1) in the cytosol. Phosphatidylserine decarboxylase n C16 1 (EC 4.1.1.65), encoded by Lelliottia_amnigena_S30_bc30__testmultiplegenomes.RAST.CDS.1743.
- L-Serine + CDP-1,2-dioctadecanoylglycerol → 2 H+ + CMP + Phosphatidylserine (dioctadecanoyl, n-C18:0) in the cytosol. Phosphatidylserine syntase n C18 0 (EC 2.7.8.8), encoded by Lelliottia_amnigena_S30_bc30__testmultiplegenomes.RAST.CDS.3379.
- 2 H+ + Phosphatidylserine (dioctadecanoyl, n-C18:0) → CO2 + Phosphatidylethanolamine (dioctadecanoyl, n-C18:0) in the cytosol. Phosphatidylserine decarboxylase n C18 0 (EC 4.1.1.65), encoded by Lelliottia_amnigena_S30_bc30__testmultiplegenomes.RAST.CDS.1743.
- L-Serine + cdpdihpdecg → 2 H+ + CMP + psi17 in the cytosol. isoheptadecanoyl CDPdiacylglycerol serine O phosphatidyltransferase (EC 2.7.8.8), encoded by Lelliottia_amnigena_S30_bc30__testmultiplegenomes.RAST.CDS.3379.
- 2 H+ + psi17 → CO2 + pei17 in the cytosol. isoheptadecanoyl phosphatidylserine decarboxylase (EC 4.1.1.65), encoded by Lelliottia_amnigena_S30_bc30__testmultiplegenomes.RAST.CDS.1743.
- L-Serine + cdpdaihpdecg → 2 H+ + CMP + psai17 in the cytosol. anteisoheptadecanoyl CDPdiacylglycerol serine O phosphatidyltransferase (EC 2.7.8.8), encoded by Lelliottia_amnigena_S30_bc30__testmultiplegenomes.RAST.CDS.3379.
- 2 H+ + psai17 → CO2 + peai17 in the cytosol. anteisoheptadecanoyl phosphatidylserine decarboxylase (EC 4.1.1.65), encoded by Lelliottia_amnigena_S30_bc30__testmultiplegenomes.RAST.CDS.1743.
- L-Serine + cdpditdecg → 2 H+ + CMP + psi14 in the cytosol. isotetradecanoyl CDPdiacylglycerol serine O phosphatidyltransferase (EC 2.7.8.8), encoded by Lelliottia_amnigena_S30_bc30__testmultiplegenomes.RAST.CDS.3379.
- 2 H+ + psi14 → CO2 + pei14 in the cytosol. isotetradecanoyl phosphatidylserine decarboxylase (EC 4.1.1.65), encoded by Lelliottia_amnigena_S30_bc30__testmultiplegenomes.RAST.CDS.1743.
- L-Serine + cdpdipdecg → 2 H+ + CMP + psi15 in the cytosol. isopentadecanoyl CDPdiacylglycerol serine O phosphatidyltransferase (EC 2.7.8.8), encoded by Lelliottia_amnigena_S30_bc30__testmultiplegenomes.RAST.CDS.3379.
- 2 H+ + psi15 → CO2 + pei15 in the cytosol. isopentadecanoyl phosphatidylserine decarboxylase (EC 4.1.1.65), encoded by Lelliottia_amnigena_S30_bc30__testmultiplegenomes.RAST.CDS.1743.
- L-Serine + cdpdaipdecg → 2 H+ + CMP + psai15 in the cytosol. anteisopentadecanoyl CDPdiacylglycerol serine O phosphatidyltransferase (EC 2.7.8.8), encoded by Lelliottia_amnigena_S30_bc30__testmultiplegenomes.RAST.CDS.3379.
- 2 H+ + psai15 → CO2 + peai15 in the cytosol. anteisopentadecanoyl phosphatidylserine decarboxylase (EC 4.1.1.65), encoded by Lelliottia_amnigena_S30_bc30__testmultiplegenomes.RAST.CDS.1743.
- L-Serine + cdpdihdecg → 2 H+ + CMP + psi16 in the cytosol. isohexadecanoyl CDPdiacylglycerol serine O phosphatidyltransferase (EC 2.7.8.8), encoded by Lelliottia_amnigena_S30_bc30__testmultiplegenomes.RAST.CDS.3379.
- 2 H+ + psi16 → CO2 + pei16 in the cytosol. isohexadecanoyl phosphatidylserine decarboxylase (EC 4.1.1.65), encoded by Lelliottia_amnigena_S30_bc30__testmultiplegenomes.RAST.CDS.1743.
- CTP + 1,2-ditetradecanoyl-sn-glycerol 3-phosphate → H+ + Diphosphate + CDP-1,2-ditetradecanoylglycerol in the cytosol. CDP diacylglycerol synthetase n C14 0 (EC 2.7.7.41), encoded by Lelliottia_amnigena_S30_bc30__testmultiplegenomes.RAST.CDS.1340.
- H2O + CDP-1,2-ditetradecanoylglycerol → H+ + CMP + 1,2-ditetradecanoyl-sn-glycerol 3-phosphate in the cytosol. CDP Diacylglycerol pyrophostatase n C14 0 (EC 3.6.1.26), encoded by Lelliottia_amnigena_S30_bc30__testmultiplegenomes.RAST.CDS.2250.
- H2O + Tetradecanoyl-CoA (n-C14:0CoA) → H+ + Coenzyme A + Tetradecanoate (n-C14:0) in the cytosol. myristoyl CoA hydrolase (EC 3.1.2.2), encoded by Lelliottia_amnigena_S30_bc30__testmultiplegenomes.RAST.CDS.1169.
- O2 + Reduced FMN + Taurine → H2O + H+ + FMN + Sulfite + Aminoacetaldehyde in the cytosol. RXN0 6973c (EC 1.14.14.5), encoded by Lelliottia_amnigena_S30_bc30__testmultiplegenomes.RAST.CDS.642 or Lelliottia_amnigena_S30_bc30__testmultiplegenomes.RAST.CDS.643.
- Nicotinamide adenine dinucleotide phosphate + prodthl ⇌ H+ + Nicotinamide adenine dinucleotide phosphate - reduced + prodslfd in the cytosol. protein dithiol NADP plus oxidoreductase (EC 1.8.1.8), encoded by Lelliottia_amnigena_S30_bc30__testmultiplegenomes.RAST.CDS.1768.
- 2 GTP → 2 H+ + 2 Diphosphate + cdiGMP in the cytosol. GTP GTP guanylyltransferase (EC 2.7.7.65), encoded by Lelliottia_amnigena_S30_bc30__testmultiplegenomes.RAST.CDS.422.
- H2O + cdiGMP ⇌ H+ + 5'-Phosphoguanylyl(3'->5')guanosine in the cytosol. cyclic bis3 5diguanylate 3 guanylylhydrolase (EC 3.1.4.52), encoded by Lelliottia_amnigena_S30_bc30__testmultiplegenomes.RAST.CDS.2405 or (Lelliottia_amnigena_S30_bc30__testmultiplegenomes.RAST.CDS.4158 or Lelliottia_amnigena_S30_bc30__testmultiplegenomes.RAST.CDS.4159) or Lelliottia_amnigena_S30_bc30__testmultiplegenomes.RAST.CDS.2396 or Lelliottia_amnigena_S30_bc30__testmultiplegenomes.RAST.CDS.3536 or (Lelliottia_amnigena_S30_bc30__testmultiplegenomes.RAST.CDS.4367 or Lelliottia_amnigena_S30_bc30__testmultiplegenomes.RAST.CDS.4366) or Lelliottia_amnigena_S30_bc30__testmultiplegenomes.RAST.CDS.1831.
- (R)-3-hydroxy-cis-dodec-5-enoyl-[acyl-carrier protein] ⇌ H2O + Trans-3-cis-5-dodecenoyl-[acyl-carrier protein] in the cytosol. 3 hydroxyacyl acyl carrier protein dehydratase n C12 1 (EC 4.2.1.61), encoded by Lelliottia_amnigena_S30_bc30__testmultiplegenomes.RAST.CDS.629 or Lelliottia_amnigena_S30_bc30__testmultiplegenomes.RAST.CDS.1335.
- (R)-3-hydroxy-cis-myristol-7-eoyl-[acyl-carrier protein] ⇌ H2O + Trans-3-cis-7-myristoleoyl-[acyl-carrier protein] in the cytosol. 3 hydroxyacyl acyl carrier protein dehydratase n C14 1 (EC 4.2.1.61), encoded by Lelliottia_amnigena_S30_bc30__testmultiplegenomes.RAST.CDS.1335 or Lelliottia_amnigena_S30_bc30__testmultiplegenomes.RAST.CDS.629.
- (R)-3-hydroxy-cis-palm-9-eoyl-[acyl-carrier protein] ⇌ H2O + Trans-3-cis-9-palmitoleoyl-[acyl-carrier protein] in the cytosol. 3 hydroxyacyl acyl carrier protein dehydratase n C16 1 (EC 4.2.1.61), encoded by Lelliottia_amnigena_S30_bc30__testmultiplegenomes.RAST.CDS.629.
- (R)-3-hydroxy-cis-vacc-11-enoyl-[acyl-carrier protein] ⇌ H2O + Trans-3-cis-11-vacceoyl-[acyl-carrier protein] in the cytosol. 3 hydroxyacyl acyl carrier protein dehydratase n C18 1 (EC 4.2.1.61), encoded by Lelliottia_amnigena_S30_bc30__testmultiplegenomes.RAST.CDS.629.
- (3R)-3-Hydroxyacyl-[acyl-carrier protein] ⇌ H2O + But-2-enoyl-[acyl-carrier protein] in the cytosol. 3 hydroxyacyl acyl carrier protein dehydratase n C4 0 (EC 4.2.1.58), encoded by Lelliottia_amnigena_S30_bc30__testmultiplegenomes.RAST.CDS.629.
- UDP-N-acetyl-D-mannosaminouronate + Undecaprenyl diphospho N-acetyl-glucosamine ⇌ UDP + Undecaprenyl-diphospho-N-acetylglucosamine-N-acetylmannosaminuronate in the cytosol. UDP N acetyl D mannosaminuronic acid transferase, encoded by Lelliottia_amnigena_S30_bc30__testmultiplegenomes.RAST.CDS.2318.
- H2O + N-Acetyl-D-glucosamine(anhydrous)N-Acetylmuramyl-tripeptide ⇌ L-alanine-D-glutamate-meso-2,6-diaminoheptanedioate + N-Acetyl-D-glucosamine(anhydrous)N-Acetylmuramic acid in the cytosol. N Acetyl D glucosamineanhydrousN Acetylmuramyl tripeptide amidase periplasm, encoded by (Lelliottia_amnigena_S30_bc30__testmultiplegenomes.RAST.CDS.1404 or Lelliottia_amnigena_S30_bc30__testmultiplegenomes.RAST.CDS.727) or (Lelliottia_amnigena_S30_bc30__testmultiplegenomes.RAST.CDS.3507 or Lelliottia_amnigena_S30_bc30__testmultiplegenomes.RAST.CDS.3121 or Lelliottia_amnigena_S30_bc30__testmultiplegenomes.RAST.CDS.1736 or Lelliottia_amnigena_S30_bc30__testmultiplegenomes.RAST.CDS.727 or Lelliottia_amnigena_S30_bc30__testmultiplegenomes.RAST.CDS.3120).
- H2O + 1,6-anhydrous-N-Acetylmuramyl-tripeptide ⇌ L-alanine-D-glutamate-meso-2,6-diaminoheptanedioate + 1,6-anhydrous-N-Acetylmuramate in the cytosol. anhydrous N Acetylmuramyl tripeptide amidase, encoded by (Lelliottia_amnigena_S30_bc30__testmultiplegenomes.RAST.CDS.727 or Lelliottia_amnigena_S30_bc30__testmultiplegenomes.RAST.CDS.1404) or (Lelliottia_amnigena_S30_bc30__testmultiplegenomes.RAST.CDS.3507 or Lelliottia_amnigena_S30_bc30__testmultiplegenomes.RAST.CDS.3121 or Lelliottia_amnigena_S30_bc30__testmultiplegenomes.RAST.CDS.727 or Lelliottia_amnigena_S30_bc30__testmultiplegenomes.RAST.CDS.1736 or Lelliottia_amnigena_S30_bc30__testmultiplegenomes.RAST.CDS.3120).
- H2O + 1,6-anhydrous-N-Acetylmuramyl-tetrapeptide ⇌ 1,6-anhydrous-N-Acetylmuramate + L-alanine-D-glutamate-meso-2,6-diaminoheptanedioate-D-alanine in the cytosol. anhydrous N Acetylmuramyl tetrapeptide amidase, encoded by (Lelliottia_amnigena_S30_bc30__testmultiplegenomes.RAST.CDS.1404 or Lelliottia_amnigena_S30_bc30__testmultiplegenomes.RAST.CDS.727) or (Lelliottia_amnigena_S30_bc30__testmultiplegenomes.RAST.CDS.1736 or Lelliottia_amnigena_S30_bc30__testmultiplegenomes.RAST.CDS.727 or Lelliottia_amnigena_S30_bc30__testmultiplegenomes.RAST.CDS.3120 or Lelliottia_amnigena_S30_bc30__testmultiplegenomes.RAST.CDS.3507 or Lelliottia_amnigena_S30_bc30__testmultiplegenomes.RAST.CDS.3121).
- ATP + UDP-N-acetylmuramate + L-alanine-D-glutamate-meso-2,6-diaminoheptanedioate-D-alanine → H+ + ADP + Phosphate + UDP-N-acetylmuramoyl-L-alanyl-D-gamma-glutamyl-meso-2,6-diaminopimelate-D-alanine in the cytosol. UDP N acetylmuramate L alanyl gamma D glutamyl meso diaminopimelate D alanine ligase, encoded by Lelliottia_amnigena_S30_bc30__testmultiplegenomes.RAST.CDS.1671.
- H2O + UDP-N-acetylmuramoyl-L-alanyl-D-gamma-glutamyl-meso-2,6-diaminopimelate-D-alanine ⇌ D-Alanine + UDP-N-acetylmuramoyl-L-alanyl-D-gamma-glutamyl-meso-2,6-diaminopimelate in the cytosol. UDP N acetylmuramoyl L alanyl D gamma glutamyl meso 2 6 diaminopimelate D alanine L D carboxypeptidase, encoded by Lelliottia_amnigena_S30_bc30__testmultiplegenomes.RAST.CDS.4184.
- H2O + Two disacharide linked murein units, pentapeptide crosslinked tetrapeptide (A2pm->D-ala) (middle of chain) ⇌ D-Alanine + Two disacharide linked murein units, tetrapeptide corsslinked tetrapeptide (A2pm->D-ala) (middle of chain) in the cytosol. murein D D carboxypeptidase murein5px4p periplasm (EC 3.4.16.4), encoded by Lelliottia_amnigena_S30_bc30__testmultiplegenomes.RAST.CDS.2739 or Lelliottia_amnigena_S30_bc30__testmultiplegenomes.RAST.CDS.3853 or Lelliottia_amnigena_S30_bc30__testmultiplegenomes.RAST.CDS.759 or Lelliottia_amnigena_S30_bc30__testmultiplegenomes.RAST.CDS.937.
- H2O + Two linked disacharide pentapeptide and tetrapeptide murein units (uncrosslinked, middle of chain) ⇌ D-Alanine + Two linked disacharide tetrapeptide murein units (uncrosslinked, middle of chain) in the cytosol. murein D D carboxypeptidase murein5p4p periplasm (EC 3.4.16.4), encoded by Lelliottia_amnigena_S30_bc30__testmultiplegenomes.RAST.CDS.2739 or Lelliottia_amnigena_S30_bc30__testmultiplegenomes.RAST.CDS.3853 or Lelliottia_amnigena_S30_bc30__testmultiplegenomes.RAST.CDS.759 or Lelliottia_amnigena_S30_bc30__testmultiplegenomes.RAST.CDS.937.
- ATP + H2O + 1,6-anhydrous-N-Acetylmuramate → ADP + N-acetylmuramate 6-phosphate in the cytosol. 1 6 anhydrous N Acetylmuramate kinase, encoded by Lelliottia_amnigena_S30_bc30__testmultiplegenomes.RAST.CDS.234.
- H2O + Nicotinamide adenine dinucleotide + 5-amino-1-(5-phospho-D-ribosyl)imidazole ⇌ 4 H+ + Nicotinamide adenine dinucleotide - reduced + 2 Formate + 4-Amino-2-methyl-5-phosphomethylpyrimidine in the cytosol. 4 amino 2 methyl 5 phosphomethylpyrimidine synthetase, encoded by Lelliottia_amnigena_S30_bc30__testmultiplegenomes.RAST.CDS.1891.
- H2O + P1,P5-Bis(5'-adenosyl) pentaphosphate ⇌ ATP + ADP in the cytosol. P1 P5 bis5 adenosylpentaphosphate nucleotidohydrolase ATP forming (EC 3.6.1.61), encoded by Lelliottia_amnigena_S30_bc30__testmultiplegenomes.RAST.CDS.1467.
- H+ + 2 Reduced glutathione + Arsenate ⇌ H2O + Oxidized glutathione + Arsenite in the cytosol. arsenate reductase, encoded by Lelliottia_amnigena_S30_bc30__testmultiplegenomes.RAST.CDS.520.
- Nicotinamide adenine dinucleotide phosphate + L-Allo-threonine ⇌ H+ + Nicotinamide adenine dinucleotide phosphate - reduced + L-2-Amino-3-oxobutanoate in the cytosol. L allo threonine dehydrogenase, encoded by Lelliottia_amnigena_S30_bc30__testmultiplegenomes.RAST.CDS.4745 or Lelliottia_amnigena_S30_bc30__testmultiplegenomes.RAST.CDS.4746.
- H+ + Nicotinamide adenine dinucleotide - reduced + D-biotin d-sulfoxide → H2O + Nicotinamide adenine dinucleotide + Biotin in the cytosol. Biotin sulfoxide reductase, encoded by (Lelliottia_amnigena_S30_bc30__testmultiplegenomes.RAST.CDS.1934 or Lelliottia_amnigena_S30_bc30__testmultiplegenomes.RAST.CDS.1933) or (Lelliottia_amnigena_S30_bc30__testmultiplegenomes.RAST.CDS.1933 or Lelliottia_amnigena_S30_bc30__testmultiplegenomes.RAST.CDS.1934) or (Lelliottia_amnigena_S30_bc30__testmultiplegenomes.RAST.CDS.1933 or Lelliottia_amnigena_S30_bc30__testmultiplegenomes.RAST.CDS.1934).